One carbon pool by folate - Sulfitobacter alexandrii
KEGG pathway suam00670
Organism: Sulfitobacter alexandrii (Prokaryotes > Bacteria > Alphaproteobacteria > Sulfitobacter)
Derived from the reference map by orthology, which does not show that the pathway is active here.
Class: Metabolism > Metabolism of cofactors and vitamins

C1-unit interconversion, prokaryotes (module M00140, complete in this genome)
1. Tetrahydrofolate <=> 5,10-Methylenetetrahydrofolate. 5,10-Methylenetetrahydrofolate + Glycine + H2O <=> Tetrahydrofolate + L-Serine (R00945, EC 2.1.2.1). Catalysed by glycine hydroxymethyltransferase: glyA (BOO69_04200), BOO69_12800.
2. 5,10-Methylenetetrahydrofolate <=> 5,10-Methenyltetrahydrofolate. 5,10-Methylenetetrahydrofolate + NADP+ <=> 5,10-Methenyltetrahydrofolate + NADPH (R01220, EC 1.5.1.5). Catalysed by methylenetetrahydrofolate dehydrogenase (NADP+) / methenyltetrahydrofolate cyclohydrolase: BOO69_13000.
3. 5,10-Methenyltetrahydrofolate <=> 10-Formyltetrahydrofolate. 5,10-Methenyltetrahydrofolate + H2O <=> 10-Formyltetrahydrofolate + H+ (R01655, EC 3.5.4.9). Catalysed by methylenetetrahydrofolate dehydrogenase (NADP+) / methenyltetrahydrofolate cyclohydrolase: BOO69_13000.
4. 10-Formyltetrahydrofolate <=> Tetrahydrofolate. Tetrahydrofolate + Formate + ATP <=> ADP + Orthophosphate + 10-Formyltetrahydrofolate (R00943, EC 6.3.4.3). Catalysed by formate--tetrahydrofolate ligase: BOO69_13005.

Betaine biosynthesis, choline => betaine (module M00555, complete in this genome)
1. Choline => Betaine aldehyde. Choline + Acceptor <=> Betaine aldehyde + Reduced acceptor (R01025, EC 1.1.99.1). Catalysed by choline dehydrogenase: BOO69_05095.
2. Betaine aldehyde => Betaine. Betaine aldehyde + NAD+ + H2O <=> Betaine + NADH + 2 H+ (R02565, EC 1.2.1.8). Catalysed by betaine-aldehyde dehydrogenase: BOO69_05090. Alternatively: Betaine aldehyde + NADP+ + H2O <=> Betaine + NADPH + 2 H+ (R02566, EC 1.2.1.8). Catalysed by betaine-aldehyde dehydrogenase: BOO69_05090.

Methionine degradation (module M00035, partly present)
1. L-Methionine => S-Adenosyl-L-methionine. Orthophosphate + Diphosphate + S-Adenosyl-L-methionine <=> ATP + L-Methionine + H2O (R00177, EC 2.5.1.6). Catalysed by S-adenosylmethionine synthetase: BOO69_04600.
2. S-Adenosyl-L-methionine => S-Adenosyl-L-homocysteine. Reaction R04858. No gene is listed for this step.
3. S-Adenosyl-L-homocysteine => L-Homocysteine. S-Adenosyl-L-homocysteine + H2O <=> Adenosine + L-Homocysteine (R00192, EC 3.13.2.1). Catalysed by adenosylhomocysteinase: BOO69_17850.
4. L-Serine + L-Homocysteine => L-Cystathionine. Reaction R01290. No gene is listed for this step.

Further reactions
N,N-Dimethylglycine => Sarcosine. N,N-Dimethylglycine + Tetrahydrofolate + Electron-transferring flavoprotein <=> Sarcosine + 5,10-Methylenetetrahydrofolate + Reduced electron-transferring flavoprotein (R01565, EC 1.5.8.4). Catalysed by dimethylglycine dehydrogenase: BOO69_09345, BOO69_09355, BOO69_14040, BOO69_14970, BOO69_16555.
5-Methyltetrahydrofolate <=> Tetrahydrofolate. 5-Methyltetrahydrofolate + L-Homocysteine <=> Tetrahydrofolate + L-Methionine (R00946, EC 2.1.1.13). Catalysed by 5-methyltetrahydrofolate--homocysteine methyltransferase: BOO69_07465, BOO69_08775.
Tetrahydrofolate <=> 5,10-Methylenetetrahydrofolate. [Protein]-S8-aminomethyldihydrolipoyllysine + Tetrahydrofolate <=> Dihydrolipoylprotein + 5,10-Methylenetetrahydrofolate + Ammonia (R04125, EC 2.1.2.10). Catalysed by glycine cleavage system T protein (aminomethyltransferase): gcvT (BOO69_15480).
5,10-Methylenetetrahydrofolate <=> Tetrahydrofolate. 5,10-Methylenetetrahydrofolate + dUMP + NADPH + H+ <=> Tetrahydrofolate + dTMP + NADP+ (R06613, EC 2.1.1.148). Catalysed by thymidylate synthase (FAD): BOO69_05380.
5,10-Methylenetetrahydrofolate => 5-Methyltetrahydrofolate. 5-Methyltetrahydrofolate + NAD+ <=> 5,10-Methylenetetrahydrofolate + NADH + H+ (R07168, EC 1.5.1.54). Catalysed by methylenetetrahydrofolate reductase (NADH): BOO69_08770, BOO69_12530.
5,10-Methenyltetrahydrofolate => Folinic acid. Folinic acid <=> 5,10-Methenyltetrahydrofolate + H2O (R02300, EC 2.1.2.10). Catalysed by glycine cleavage system T protein (aminomethyltransferase): gcvT.
Folinic acid => 5,10-Methenyltetrahydrofolate. ATP + Folinic acid + H+ <=> ADP + Orthophosphate + 5,10-Methenyltetrahydrofolate (R02301, EC 6.3.3.2). Catalysed by 5-formyltetrahydrofolate cyclo-ligase: BOO69_05020.
5,10-Methenyltetrahydrofolate => Tetrahydrofolate. 5'-Phosphoribosylglycinamide + 5,10-Methenyltetrahydrofolate + H2O <=> 5'-Phosphoribosyl-N-formylglycinamide + Tetrahydrofolate (R04326, EC 2.1.2.2). Catalysed by phosphoribosylglycinamide formyltransferase 1: BOO69_07410.
10-Formyltetrahydrofolate <=> Tetrahydrofolate. 10-Formyltetrahydrofolate + 5'-Phosphoribosylglycinamide <=> Tetrahydrofolate + 5'-Phosphoribosyl-N-formylglycinamide (R04325, EC 2.1.2.2). Catalysed by phosphoribosylglycinamide formyltransferase 1: BOO69_07410.
10-Formyltetrahydrofolate <=> Tetrahydrofolate. 10-Formyltetrahydrofolate + 1-(5'-Phosphoribosyl)-5-amino-4-imidazolecarboxamide <=> Tetrahydrofolate + 1-(5'-Phosphoribosyl)-5-formamido-4-imidazolecarboxamide (R04560, EC 2.1.2.3). Catalysed by phosphoribosylaminoimidazolecarboxamide formyltransferase / IMP cyclohydrolase: BOO69_16420.

Other genes on the map
BOO69_15470: glycine dehydrogenase (aminomethyl-transferring) [K00281; EC 1.4.4.2]
BOO69_10485: dihydrolipoyl dehydrogenase [K00382; EC 1.8.1.4]
BOO69_13775: dihydrolipoyl dehydrogenase [K00382; EC 1.8.1.4]
BOO69_15475: glycine cleavage system protein H [K02437]

Modules complete in this genome
C1-unit interconversion, prokaryotes (M00140)
Betaine biosynthesis, choline => betaine (M00555)
Glycine cleavage system (M00621)
